Organism: Bifidobacterium vansinderenii. Proteins placed by automatic annotation (unreviewed entries).

Member: aldose 1-epimerase (EC 5.1.3.3). Genes: Tam10B_1112 (A0A229VYE6)
  alpha-D-glucose = beta-D-glucose [RHEA:10264]

Pathway: hexose metabolism (carbohydrate metabolism) in Bifidobacterium vansinderenii.
